Cell wall organisation > pectin > homogalacturonan > biosynthesis > GAUT1:GAUT7 galacturonosyltransferase heterodimer > component GAUT1
Zea mays, MapMan bin assignment (MapMan store resource 537)

Identifier: 21.3.1.1.1.1
Parent bin: Cell wall organisation > pectin > homogalacturonan > biosynthesis > GAUT1:GAUT7 galacturonosyltransferase heterodimer

Genes assigned to this bin (4):
- LOC100191781 (uncharacterized LOC100191781)
- LOC100383199 (uncharacterized LOC100383199)
- LOC100192958 (Polygalacturonate 4-alpha-galacturonosyltransferase)
- LOC103647616 (polygalacturonate 4-alpha-galacturonosyltransferase)
